One subsystem of AGORA2 Eggerthella lenta DSM 15644, a genome-scale metabolic model of Eggerthella lenta DSM 15644, version 2.01: 14 reactions and 38 genes.

- 3,4-Dihydroxypyridine + O-Acetyl-L-serine <=> 3-(3,4-Dihydroxypyridin-1-yl)-L-alanine + Acetate + 2 H+ in the cytosol. O3-Acetyl-L-serine acetate-lyase (adding 3,4-dihydroxypyridin-1-yl), encoded by Eggerthella_lenta_DSM15644.CDS.825_CDS or Eggerthella_lenta_DSM15644.CDS.3326_CDS or Eggerthella_lenta_DSM15644.CDS.3326 or Eggerthella_lenta_DSM15644.CDS.825.
- L-aspartate + ATP => 4-Phospho-L-aspartate + ADP in the cytosol. aspartate kinase, irreversible, encoded by (Eggerthella_lenta_DSM15644.CDS.2852_CDS or Eggerthella_lenta_DSM15644.CDS.2852) or (Eggerthella_lenta_DSM15644.CDS.3405_CDS or Eggerthella_lenta_DSM15644.CDS.1329 or Eggerthella_lenta_DSM15644.CDS.1329_CDS or Eggerthella_lenta_DSM15644.CDS.3405).
- L-Aspartate 4-semialdehyde + NADP+ + phosphate <=> 4-Phospho-L-aspartate + H+ + NADPH in the cytosol. aspartate-semialdehyde dehydrogenase (EC 1.2.1.11), encoded by (Eggerthella_lenta_DSM15644.CDS.2850 or Eggerthella_lenta_DSM15644.CDS.2850_CDS) or (Eggerthella_lenta_DSM15644.CDS.2850 or Eggerthella_lenta_DSM15644.CDS.2850_CDS).
- Choline + NAD+ => betaine aldehyde + H+ + NADH in the cytosol. choline dehydrogenase (EC 1.1.1.-, 1.1.1.1), encoded by Eggerthella_lenta_DSM15644.CDS.2793_CDS or Eggerthella_lenta_DSM15644.CDS.2793.
- S-Aminomethyldihydrolipoylprotein + 5,6,7,8-Tetrahydrofolate => Dihydrolipolprotein + 5,10-Methylenetetrahydrofolate + Ammonium in the cytosol. glycine cleavage complex (EC 2.1.2.10), encoded by Eggerthella_lenta_DSM15644.CDS.2730_CDS or Eggerthella_lenta_DSM15644.CDS.2730.
- L-serine + 5,6,7,8-Tetrahydrofolate <=> Glycine + H2O + 5,10-Methylenetetrahydrofolate in the cytosol. Glycine Hydroxymethyltransferase, Reversible (EC 2.1.2.1), encoded by Eggerthella_lenta_DSM15644.CDS.570_CDS or Eggerthella_lenta_DSM15644.CDS.570.
- L-threonine <=> Acetaldehyde + Glycine in the cytosol. Threonine Aldolase (EC 4.1.2.5), encoded by Eggerthella_lenta_DSM15644.CDS.1448_CDS or Eggerthella_lenta_DSM15644.CDS.1448.
- L-homoserine + NAD+ <=> L-Aspartate 4-semialdehyde + H+ + NADH in the cytosol. homoserine dehydrogenase (NADH) (EC 1.1.1.3), encoded by (Eggerthella_lenta_DSM15644.CDS.1682_CDS or Eggerthella_lenta_DSM15644.CDS.1682) or (Eggerthella_lenta_DSM15644.CDS.1682 or Eggerthella_lenta_DSM15644.CDS.1682_CDS).
- L-homoserine + NADP+ <=> L-Aspartate 4-semialdehyde + H+ + NADPH in the cytosol. homoserine dehydrogenase (NADPH) (EC 1.1.1.3), encoded by (Eggerthella_lenta_DSM15644.CDS.1682 or Eggerthella_lenta_DSM15644.CDS.1682_CDS) or (Eggerthella_lenta_DSM15644.CDS.1682 or Eggerthella_lenta_DSM15644.CDS.1682_CDS).
- ATP + L-homoserine => ADP + H+ + O-phosphonato-L-homoserine(2-) in the cytosol. homoserine kinase (EC 2.7.1.39), encoded by Eggerthella_lenta_DSM15644.CDS.312 or Eggerthella_lenta_DSM15644.CDS.312_CDS.
- H2O + O-phosphonato-L-homoserine(2-) => phosphate + L-threonine in the cytosol. Threonine Synthase (EC 4.2.3.1), encoded by Eggerthella_lenta_DSM15644.CDS.1561 or Eggerthella_lenta_DSM15644.CDS.1561_CDS.
- 3-Phospho-D-glycerate + NAD+ <=> 3-phosphonatooxypyruvate(3-) + H+ + NADH in the cytosol. 3-Phospho-D-glycerateNAD+ 2-oxidoreductase (EC 1.1.1.95), encoded by Eggerthella_lenta_DSM15644.CDS.2856_CDS or Eggerthella_lenta_DSM15644.CDS.990 or Eggerthella_lenta_DSM15644.CDS.2506_CDS or Eggerthella_lenta_DSM15644.CDS.2506 or Eggerthella_lenta_DSM15644.CDS.2856 or Eggerthella_lenta_DSM15644.CDS.641_CDS or Eggerthella_lenta_DSM15644.CDS.641 or Eggerthella_lenta_DSM15644.CDS.990_CDS.
- 3-phosphonatooxypyruvate(3-) + L-glutamate => 2-Oxoglutarate + O-Phospho-L-serine in the cytosol. Phosphoserine Transaminase (EC 2.6.1.52), encoded by Eggerthella_lenta_DSM15644.CDS.179_CDS or Eggerthella_lenta_DSM15644.CDS.179.
- H2O + O-Phospho-L-serine => phosphate + L-serine in the cytosol. Phosphoserine Phosphatase (L-Serine) (EC 3.1.3.3), encoded by Eggerthella_lenta_DSM15644.CDS.312_CDS or Eggerthella_lenta_DSM15644.CDS.312 or Eggerthella_lenta_DSM15644.CDS.116_CDS or Eggerthella_lenta_DSM15644.CDS.116.

Genes: Eggerthella_lenta_DSM15644.CDS.825_CDS, Eggerthella_lenta_DSM15644.CDS.3326_CDS, Eggerthella_lenta_DSM15644.CDS.3326, Eggerthella_lenta_DSM15644.CDS.825, Eggerthella_lenta_DSM15644.CDS.2850, Eggerthella_lenta_DSM15644.CDS.2850_CDS, Eggerthella_lenta_DSM15644.CDS.2852_CDS, Eggerthella_lenta_DSM15644.CDS.2852, Eggerthella_lenta_DSM15644.CDS.3405_CDS, Eggerthella_lenta_DSM15644.CDS.1329, Eggerthella_lenta_DSM15644.CDS.1329_CDS, Eggerthella_lenta_DSM15644.CDS.3405, Eggerthella_lenta_DSM15644.CDS.2793_CDS, Eggerthella_lenta_DSM15644.CDS.2793, Eggerthella_lenta_DSM15644.CDS.2730_CDS, Eggerthella_lenta_DSM15644.CDS.2730, Eggerthella_lenta_DSM15644.CDS.570_CDS, Eggerthella_lenta_DSM15644.CDS.570, Eggerthella_lenta_DSM15644.CDS.1682_CDS, Eggerthella_lenta_DSM15644.CDS.1682, Eggerthella_lenta_DSM15644.CDS.312, Eggerthella_lenta_DSM15644.CDS.312_CDS, Eggerthella_lenta_DSM15644.CDS.2856_CDS, Eggerthella_lenta_DSM15644.CDS.990, Eggerthella_lenta_DSM15644.CDS.2506_CDS, Eggerthella_lenta_DSM15644.CDS.2506, Eggerthella_lenta_DSM15644.CDS.2856, Eggerthella_lenta_DSM15644.CDS.641_CDS, Eggerthella_lenta_DSM15644.CDS.641, Eggerthella_lenta_DSM15644.CDS.990_CDS, Eggerthella_lenta_DSM15644.CDS.179_CDS, Eggerthella_lenta_DSM15644.CDS.179, Eggerthella_lenta_DSM15644.CDS.116_CDS, Eggerthella_lenta_DSM15644.CDS.116, Eggerthella_lenta_DSM15644.CDS.1448_CDS, Eggerthella_lenta_DSM15644.CDS.1448, Eggerthella_lenta_DSM15644.CDS.1561, Eggerthella_lenta_DSM15644.CDS.1561_CDS

Subsystem: Glycine, serine, alanine, and threonine metabolism